Purine nucleoside salvage in Clavispora lusitaniae ATCC 42720

Class: Purine metabolism. Proteins placed by automatic annotation (unreviewed entries).

Member: purine-nucleoside phosphorylase (EC 2.4.2.1). Genes: CLUG_03771 (C4Y6I8)
  a purine D-ribonucleoside + phosphate = a purine nucleobase + alpha-D-ribose 1-phosphate [RHEA:19805]
